Bacteriochlorophyll biosynthesis in Bradyrhizobium amphicarpaeae

Class: Porphyrin-containing compound metabolism. Proteins placed by automatic annotation (unreviewed entries).

Member: magnesium chelatase (EC 6.6.1.1). Genes: bchI (CIT40_24005, A0A2U8PYQ6)
  protoporphyrin IX + Mg(2+) + ATP + H2O = Mg-protoporphyrin IX + ADP + phosphate + 3 H(+) [RHEA:13961]
Member: chlorophyllide a reductase (EC 1.3.7.15). Genes: bchZ (CIT40_23930, A0A2U8PZ24)
  bacteriochlorophyllide a + 2 oxidized [2Fe-2S]-[ferredoxin] + ADP + phosphate = 3-acetyl-3-devinylchlorophyllide a + 2 reduced [2Fe-2S]-[ferredoxin] + ATP + H2O + H(+) [RHEA:48944]
  3-deacetyl-3-(1-hydroxyethyl)bacteriochlorophyllide a + 2 oxidized [2Fe-2S]-[ferredoxin] + ADP + phosphate = 3-devinyl-3-(1-hydroxyethyl)chlorophyllide a + 2 reduced [2Fe-2S]-[ferredoxin] + ATP + H2O + H(+) [RHEA:48948]
  3-deacetyl-3-vinylbacteriochlorophyllide a + 2 oxidized [2Fe-2S]-[ferredoxin] + ADP + phosphate = chlorophyllide a + 2 reduced [2Fe-2S]-[ferredoxin] + ATP + H2O + H(+) [RHEA:37051]
Other members. Genes: bchY (CIT40_23935, A0A2U8PY96)
